Nucleotide excision repair - Parasteatoda tepidariorum (common house spider)
KEGG pathway ptep03420
Organism: Parasteatoda tepidariorum (common house spider) (Eukaryotes > Animals > other Arthropods > Chelicerates)
Derived from the reference map by orthology, which does not show that the pathway is active here.
Class: Genetic Information Processing > Replication and repair

Genes:
Roc1a (107454093): RING-box protein 1A [K03868; EC 2.3.2.32]
Cul4 (107446356): cullin-4B [K10609]
pic (107437144): DNA damage-binding protein 1 [K10610]
107442697: DNA repair protein complementing XP-C cells homolog [K10838]
107448240: DNA repair protein complementing XP-C cells isoform X1 [K10838]
Rad23 (107447243): UV excision repair protein RAD23 homolog [K10839]
107448731: uncharacterized protein [K10840]
107455446: DNA excision repair protein ERCC-8 [K10570]
107440567: DNA excision repair protein ERCC-6 isoform X1 [K10841]
107455110: UV-stimulated scaffold protein [K23720]
Polr2A (107442580): DNA-directed RNA polymerase II subunit RPB1 [K03006; EC 2.7.7.6]
Polr2B (107449618): DNA-directed RNA polymerase II subunit RPB2 [K03010; EC 2.7.7.6]
Polr2C (107455572): DNA-directed RNA polymerase II subunit RPB3 [K03011]
107441692: DNA-directed RNA polymerase II subunit RPB4 [K03012]
107450061: DNA-directed RNA polymerase II subunit RPB4 [K03012]
Polr2E (107436586): DNA-directed RNA polymerases I, II, and III subunit RPABC1 [K03013]
Polr2F (107442035): DNA-directed RNA polymerases I, II, and III subunit RPABC2 [K03014]
Polr2G (107440505): DNA-directed RNA polymerase II subunit RPB7 [K03015]
Polr2H (107447028): DNA-directed RNA polymerases I, II, and III subunit RPABC3 [K03016]
Polr2I (107436615): DNA-directed RNA polymerase II subunit RPB9 [K03017]
Polr2J (107455409): DNA-directed RNA polymerase II subunit RPB11-a [K03008]
Cdk7 (107436367): cyclin-dependent kinase 7 isoform X1 [K02202; EC 2.7.11.22, 2.7.11.23]
Mat1 (107455591): CDK-activating kinase assembly factor MAT1 [K10842]
CycH (107438636): cyclin-H [K06634]
hay (107439380): general transcription and DNA repair factor IIH helicase/translocase subunit XPB isoform X1 [K10843; EC 5.6.2.4]
Xpd (107449808): general transcription and DNA repair factor IIH helicase subunit XPD isoform X1 [K10844; EC 5.6.2.3]
Tfb1 (107454957): general transcription factor IIH subunit 1 [K03141]
Ssl1 (107442743): general transcription factor IIH subunit 2 [K03142]
Tfb4 (107455188): general transcription factor IIH subunit 3 [K03143]
mrn (107445537): general transcription factor IIH subunit 4 isoform X1 [K03144]
mus201 (107437742): DNA excision repair protein ERCC-5 [K10846]
Xpac (107438026): DNA repair protein complementing XP-A cells homolog isoform X3 [K10847]
107449115: replication protein [K07466]
RPA2 (107438833): replication protein [K10739]
mei-9 (107443732): DNA repair endonuclease XPF [K10848; EC 3.1.-.-]
Ercc1 (107449353): DNA excision repair protein ERCC-1 [K10849]
122272510: DNA polymerase delta catalytic subunit [K02327; EC 2.7.7.7]
PolD2 (107439327): DNA polymerase delta subunit 2 [K02328]
107437377: DNA polymerase delta subunit 3 [K03504]
PolE1 (107437269): DNA polymerase epsilon catalytic subunit [K02324; EC 2.7.7.7]
PolE2 (107451467): DNA polymerase epsilon subunit 2 [K02325; EC 2.7.7.7]
107441768: DNA polymerase epsilon subunit 3 [K02326; EC 2.7.7.7]
107454393: DNA polymerase epsilon subunit 3 [K02326; EC 2.7.7.7]
PolE4 (107436816): DNA polymerase epsilon subunit 4 [K03506; EC 2.7.7.7]
PCNA (107441171): proliferating cell nuclear antigen [K04802]
Gnf1 (107447890): replication factor [K10754]
